Pathway: Peptidoglycan biosynthesis - Neisseria gonorrhoeae NCCP11945
KEGG pathway ngk00550
Organism: Neisseria gonorrhoeae NCCP11945 (Prokaryotes > Bacteria > Betaproteobacteria > Neisseria)
The steps and any description are KEGG's general ones. This genome's genes are matched to them by orthology.
Class: Metabolism > Glycan biosynthesis and metabolism

Peptidoglycan is a macromolecule made of long aminosugar strands cross-linked by short peptides. It forms the cell wall in bacteria surrounding the cytoplasmic membrane. The glycan strands are typically comprised of repeating N-acetylglucosamine (GlcNAc) and N-acetylmuramic acid (MurNAc) disaccharides. Each MurNAc is linked to a peptide of three to five amino acid residues. Disaccharide subunits are first assembled on the cytoplasmic side of the bacterial membrane on a polyisoprenoid anchor (lipid I and II). Polymerization of disaccharide subunits by transglycosylases and cross-linking of glycan strands by transpeptidases occur on the other side of the membrane. Bacterial cell wall biosynthesis inhibitors form a major class of antibiotics.

Reactions:
UDP-N-acetyl-alpha-D-glucosamine => UDP-N-acetyl-3-(1-carboxyvinyl)-D-glucosamine. Phosphoenolpyruvate + UDP-N-acetyl-alpha-D-glucosamine <=> UDP-N-acetyl-3-(1-carboxyvinyl)-D-glucosamine + Orthophosphate (R00660, EC 2.5.1.7). Catalysed by UDP-N-acetylglucosamine 1-carboxyvinyltransferase: NGK_2335.
UDP-N-acetyl-3-(1-carboxyvinyl)-D-glucosamine => UDP-N-acetylmuramate. UDP-N-acetylmuramate + NAD+ <=> UDP-N-acetyl-3-(1-carboxyvinyl)-D-glucosamine + NADH + H+ (R03191, EC 1.3.1.98). Catalysed by UDP-N-acetylmuramate dehydrogenase: NGK_0554.
UDP-N-acetylmuramate => UDP-N-acetylmuramoyl-L-alanine. ATP + UDP-N-acetylmuramate + L-Alanine <=> ADP + Orthophosphate + UDP-N-acetylmuramoyl-L-alanine (R03193, EC 6.3.2.8). Catalysed by UDP-N-acetylmuramate--alanine ligase: NGK_1821.
UDP-N-acetylmuramoyl-L-alanine => UDP-N-acetylmuramoyl-L-alanyl-D-glutamate. ATP + UDP-N-acetylmuramoyl-L-alanine + D-Glutamate <=> ADP + Orthophosphate + UDP-N-acetylmuramoyl-L-alanyl-D-glutamate (R02783, EC 6.3.2.9). Catalysed by UDP-N-acetylmuramoylalanine--D-glutamate ligase: NGK_1824.
UDP-N-acetylmuramoyl-L-alanyl-gamma-D-glutamyl-L-lysine + D-Alanyl-D-alanine => UDPMurNAc(oyl-L-Ala-D-gamma-Glu-L-Lys-D-Ala-D-Ala). ATP + UDP-N-acetylmuramoyl-L-alanyl-gamma-D-glutamyl-L-lysine + D-Alanyl-D-alanine <=> ADP + Orthophosphate + UDPMurNAc(oyl-L-Ala-D-gamma-Glu-L-Lys-D-Ala-D-Ala) (R04573, EC 6.3.2.10). Catalysed by UDP-N-acetylmuramoyl-tripeptide--D-alanyl-D-alanine ligase: NGK_1829.
UDPMurNAc(oyl-L-Ala-D-gamma-Glu-L-Lys-D-Ala-D-Ala) + di-trans,poly-cis-Undecaprenyl phosphate => MurAc(oyl-L-Ala-D-gamma-Glu-L-Lys-D-Ala-D-Ala)-diphospho-undecaprenol. UDPMurNAc(oyl-L-Ala-D-gamma-Glu-L-Lys-D-Ala-D-Ala) + di-trans,poly-cis-Undecaprenyl phosphate <=> UMP + MurAc(oyl-L-Ala-D-gamma-Glu-L-Lys-D-Ala-D-Ala)-diphospho-undecaprenol (R05629, EC 2.7.8.13). Catalysed by phospho-N-acetylmuramoyl-pentapeptide-transferase: NGK_1826.
MurAc(oyl-L-Ala-D-gamma-Glu-L-Lys-D-Ala-D-Ala)-diphospho-undecaprenol => Undecaprenyl-diphospho-N-acetylmuramoyl-(N-acetylglucosamine)-L-alanyl-gamma-D-glutamyl-L-lysyl-D-alanyl-D-alanine. MurAc(oyl-L-Ala-D-gamma-Glu-L-Lys-D-Ala-D-Ala)-diphospho-undecaprenol + UDP-N-acetyl-alpha-D-glucosamine <=> Undecaprenyl-diphospho-N-acetylmuramoyl-(N-acetylglucosamine)-L-alanyl-gamma-D-glutamyl-L-lysyl-D-alanyl-D-alanine + UDP (R05662, EC 2.4.1.227). Catalysed by UDP-N-acetylglucosamine--N-acetylmuramyl-(pentapeptide) pyrophosphoryl-undecaprenol N-acetylglucosamine transferase: NGK_1822.
UDP-N-acetylmuramoyl-L-alanyl-D-glutamate => UDP-N-acetylmuramoyl-L-alanyl-gamma-D-glutamyl-meso-2,6-diaminopimelate. ATP + UDP-N-acetylmuramoyl-L-alanyl-D-glutamate + meso-2,6-Diaminoheptanedioate <=> ADP + Orthophosphate + UDP-N-acetylmuramoyl-L-alanyl-gamma-D-glutamyl-meso-2,6-diaminopimelate (R02788, EC 6.3.2.13). Catalysed by UDP-N-acetylmuramoyl-L-alanyl-D-glutamate--2,6-diaminopimelate ligase: NGK_1831.
UDP-N-acetylmuramoyl-L-alanyl-gamma-D-glutamyl-meso-2,6-diaminopimelate + D-Alanyl-D-alanine => UDP-N-acetylmuramoyl-L-alanyl-D-glutamyl-6-carboxy-L-lysyl-D-alanyl-D-alanine. ATP + UDP-N-acetylmuramoyl-L-alanyl-gamma-D-glutamyl-meso-2,6-diaminopimelate + D-Alanyl-D-alanine <=> ADP + Orthophosphate + UDP-N-acetylmuramoyl-L-alanyl-D-glutamyl-6-carboxy-L-lysyl-D-alanyl-D-alanine (R04617, EC 6.3.2.10). Catalysed by UDP-N-acetylmuramoyl-tripeptide--D-alanyl-D-alanine ligase: NGK_1829.
UDP-N-acetylmuramoyl-L-alanyl-D-glutamyl-6-carboxy-L-lysyl-D-alanyl-D-alanine + di-trans,poly-cis-Undecaprenyl phosphate => Undecaprenyl-diphospho-N-acetylmuramoyl-L-alanyl-D-glutamyl-meso-2,6-diaminopimeloyl-D-alanyl-D-alanine. UDP-N-acetylmuramoyl-L-alanyl-D-glutamyl-6-carboxy-L-lysyl-D-alanyl-D-alanine + di-trans,poly-cis-Undecaprenyl phosphate <=> UMP + Undecaprenyl-diphospho-N-acetylmuramoyl-L-alanyl-D-glutamyl-meso-2,6-diaminopimeloyl-D-alanyl-D-alanine (R05630, EC 2.7.8.13). Catalysed by phospho-N-acetylmuramoyl-pentapeptide-transferase: NGK_1826.
Undecaprenyl-diphospho-N-acetylmuramoyl-L-alanyl-D-glutamyl-meso-2,6-diaminopimeloyl-D-alanyl-D-alanine => Undecaprenyl-diphospho-N-acetylmuramoyl-(N-acetylglucosamine)-L-alanyl-D-glutamyl-meso-2,6-diaminopimeloyl-D-alanyl-D-alanine. Undecaprenyl-diphospho-N-acetylmuramoyl-L-alanyl-D-glutamyl-meso-2,6-diaminopimeloyl-D-alanyl-D-alanine + UDP-N-acetyl-alpha-D-glucosamine <=> Undecaprenyl-diphospho-N-acetylmuramoyl-(N-acetylglucosamine)-L-alanyl-D-glutamyl-meso-2,6-diaminopimeloyl-D-alanyl-D-alanine + UDP (R05032, EC 2.4.1.227). Catalysed by UDP-N-acetylglucosamine--N-acetylmuramyl-(pentapeptide) pyrophosphoryl-undecaprenol N-acetylglucosamine transferase: NGK_1822.
UDP-N-acetyl-3-(1-carboxyvinyl)-D-glucosamine => UDP-N-acetylmuramate. UDP-N-acetylmuramate + NADP+ <=> UDP-N-acetyl-3-(1-carboxyvinyl)-D-glucosamine + NADPH + H+ (R03192, EC 1.3.1.98). Catalysed by UDP-N-acetylmuramate dehydrogenase: NGK_0554.
D-Alanine <=> D-Alanyl-D-alanine. ATP + 2 D-Alanine <=> ADP + Orthophosphate + D-Alanyl-D-alanine (R01150, EC 6.3.2.4). Catalysed by D-alanine-D-alanine ligase: NGK_1820.
trans,trans-Farnesyl diphosphate => di-trans,poly-cis-Undecaprenyl diphosphate. trans,trans-Farnesyl diphosphate + 8 Isopentenyl diphosphate <=> di-trans,poly-cis-Undecaprenyl diphosphate + 8 Diphosphate (R06447, EC 2.5.1.31). Catalysed by undecaprenyl diphosphate synthase: NGK_2477.
di-trans,poly-cis-Undecaprenyl diphosphate => di-trans,poly-cis-Undecaprenyl phosphate. di-trans,poly-cis-Undecaprenyl diphosphate + H2O <=> di-trans,poly-cis-Undecaprenyl phosphate + Orthophosphate (R05627, EC 3.6.1.27). Catalysed by undecaprenyl-diphosphatase: NGK_1837.

Other genes on the map:
NGK_1906: monofunctional peptidoglycan transglycosylase [K03814; EC 2.4.99.28]
NGK_0142: PonA [K05366; EC 2.4.99.28, 3.4.16.4]
NGK_1832: penicillin-binding protein 2 [K03587; EC 3.4.16.4]
NGK_0613: Penicillin-binding protein [K07258; EC 3.4.16.4]
NGK_0151: Penicillin-binding protein 3 [K07259; EC 3.4.16.4, 3.4.21.-]
